RNA polymerase in Cellvibrio japonicus Ueda107

Genome GCF_000019225.1 (Gammaproteobacteria); 8 of 16 orthologous groups present.

- RpoA, DNA-directed RNA polymerase, alpha subunit/40 kD subunit (COG0202): CJA_RS03535 (WP_012486387.1, 328 aa)
- RpoB, DNA-directed RNA polymerase, beta subunit/140 kD subunit (COG0085): CJA_RS03380 (WP_012486357.1, 1361 aa)
- RpoC, DNA-directed RNA polymerase, beta' subunit/160 kD subunit (COG0086): CJA_RS03385 (WP_041551957.1, 1407 aa)
- RpoD, DNA-directed RNA polymerase, sigma subunit (sigma70/sigma32) (COG0568): CJA_RS03730 (WP_041551021.1, 621 aa), CJA_RS10760 (WP_012487818.1, 335 aa), CJA_RS16860 (WP_012489072.1, 286 aa)
- RpoE, DNA-directed RNA polymerase specialized sigma subunit, sigma24 family (COG1595): CJA_RS03220 (WP_012486337.1, 182 aa), CJA_RS05765 (WP_238526830.1, 193 aa), CJA_RS09160 (WP_041551387.1, 175 aa), CJA_RS10730 (WP_012487813.1, 196 aa), CJA_RS11090 (WP_041551460.1, 169 aa), CJA_RS11105 (WP_012487897.1, 170 aa), CJA_RS12955 (WP_041551523.1, 170 aa), CJA_RS14905 (WP_041551588.1, 263 aa)
- RpoN, DNA-directed RNA polymerase specialized sigma subunit, sigma54 homolog (COG1508): CJA_RS13545 (WP_012488400.1, 542 aa)
- RpoZ, DNA-directed RNA polymerase, subunit K/omega (COG1758): CJA_RS17205 (WP_041551742.1, 83 aa)
- FliA, DNA-directed RNA polymerase specialized sigma subunit (COG1191): CJA_RS10405 (WP_202944208.1, 239 aa)
Not found in this genome: RpoE (COG3343), RpoEps (COG5503), RpoF (COG1460), RPB5 (COG2012), RPB7 (COG1095), RPB9 (COG1594), RPB11 (COG1761), RPC10 (COG1996)
